thiamine diphosphate biosynthesis IV (eukaryotes)

Organism: Spirodela polyrhiza
Source: SpirodelaCyc enzyme list, placed on PMN pathways by enzyme name (computationally predicted pathway/genome database)

Identifier: PWY-6908
Synonyms: thiamin diphosphate biosynthesis IV (eukaryotes); vitamin B1 biosynthesis IV (eukaryotes); thiamine diphosphate biosynthesis (plants)
Pathway class: Thiamine Diphosphate Biosynthesis
Part of: superpathway of thiamine diphosphate biosynthesis III (eukaryotes)
Linked pathways: 4-amino-2-methyl-5-(diphosphooxymethyl)pyrimidine -> 4-amino-2-methyl-5-diphosphomethylpyrimidine biosynthesis II; 4-methyl-5-(2-phosphooxyethyl)thiazole -> thiazole biosynthesis III
Evidence in the reference record: computational

Summary (from the reference record of this pathway):
General Background Thiamine diphosphate, also known as vitamin B1, is known to play a fundamental role in energy metabolism. It is an essential cofactor for a variety of enzymes such as transketolase, pyruvate dehydrogenase, pyruvate decarboxylase, and α-ketoglutarate dehydrogenase [PMID 15326535]. Its discovery followed from the original early research on the anti-beriberi factor found in rice bran. Beriberi, a neurological disease, was particularly prevalent in Asia, where the refining of rice resulted in the removal of the thiamine-containing husk. Thiamine is synthesized de novo by microorganisms, plants and some lower eukaryotes (e.g. Plasmodium), but not by higher eukaryotes, which must obtain it through their diet. About This Pathway Thiamine biosynthesis is composed of the separate formation of the pyrimidine and thiazole moieties, which are subsequently coupled to form thiamine phosphate (see thiamine diphosphate biosynthesis II (Bacillus)). This pathway describes the last part of the thiamine biosynthesis pathway in Staphylococcus aureus - the coupling of the two moieties of thiamine, the thiazole and the pyrimidine, forming thiamine phosphate, and its phosphorylation to the biologically active form, thiamine diphosphate. While most bacteria achieve this phosphorylation in a single step, catalyzed by thiamine monophosphate kinase (thiL) (see thiamine diphosphate biosynthesis II (Bacillus)), eukaryotes lack that enzyme and instead utilize a pathway where thiamine phosphate is first dephosphorylated to thiamine, which is then diphosphorylated to thiamine diphosphate (see superpathway of thiamine diphosphate biosynthesis III (eukaryotes)) [PMID 19888457]. The first step in this pathway is catalyzed in Arabidopsis by the TH1 gene product, a multifunctional, chloroplast-localized protein capable of catalyzing several sequential steps in thiamine (vitamin B1) biosynthesis [PMID 17174261, 16666289]. The next step, Thiamine phosphate phosphatase, has been detected in partially purified Arabidopsis extracts, and was associated with a low molecular weight (~10 kD) protein [PMID 16666289]. However, the exact identity of this enzyme is still not known. The last step in the pathway is catalyzed in Arabidopsis by two similar cytosolic proteins, TPK1 and TPK2 [PMID 17611796]. The subcellular compartmentalization of thiamine biosynthesis is a subject of on-going investigation. While the Arabidopsis proteins TH1, ThiC, and TH1, which catalyze the early parts of the pathway, all localize to the chloroplasts [PMID 18048325, 18332905, 17174261, 11575719], the downstream TPK1 and TPK2 enzymes are both cytosolic in Arabidopsis [PMID 17611796], suggesting that intermediates in the vitamin B1 biosynthesis pathway may need to be transported out of organelles for TPP synthesis to be completed.

Reactions in order:
1. 4-methyl-5-(2-phosphooxyethyl)thiazole + 4-amino-2-methyl-5-(diphosphooxymethyl)pyrimidine + H+ => thiamine phosphate + diphosphate (EC 2.5.1.3; THI-P-SYN-RXN)
   enzyme: thiamine phosphate synthase, encoded by SPIPO13G0019800, SPIPO31G0011600
2. thiamine phosphate + H2O => thiamine + phosphate (EC 3.1.3.100; RXNQT-4191)
   no enzyme is linked to this step in the database
3. thiamine + ATP => H+ + thiamine diphosphate + AMP (EC 2.7.6.2; THIAMIN-PYROPHOSPHOKINASE-RXN)
   enzyme: thiamine pyrophosphokinase, encoded by SPIPO21G0012300, SPIPO3G0036400

Genes (4): SPIPO13G0019800, SPIPO31G0011600, SPIPO21G0012300, SPIPO3G0036400
